Chorismate biosynthesis in Xanthomonas populi

Class: Metabolic intermediate biosynthesis. Proteins placed by automatic annotation (unreviewed entries).

Sub-pathway: chorismate from D-erythrose 4-phosphate and phosphoenolpyruvate
Step 1 of 7: 3-deoxy-7-phosphoheptulonate synthase (EC 2.5.1.54). Genes: XpopCFBP1817_12355 (A0A2S7EMX2)
  D-erythrose 4-phosphate + phosphoenolpyruvate + H2O = 7-phospho-2-dehydro-3-deoxy-D-arabino-heptonate + phosphate [RHEA:14717]
Step 2 of 7: 3-dehydroquinate synthase (EC 4.2.3.4). Genes: aroB (XpopCFBP1817_09860, A0A2S7EPH1)
  7-phospho-2-dehydro-3-deoxy-D-arabino-heptonate = 3-dehydroquinate + phosphate [RHEA:21968]
Step 3 of 7: 3-dehydroquinate dehydratase (EC 4.2.1.10). Genes: XpopCFBP1817_14250 (A0A2S7EM22), XpopCFBP1817_14245 (A0A2S7EM48), aroQ (XpopCFBP1817_08150, A0A2S7ERA3)
  3-dehydroquinate = 3-dehydroshikimate + H2O [RHEA:21096]
Step 4 of 7: shikimate dehydrogenase (NADP(+)) (EC 1.1.1.25). Genes: aroE (XpopCFBP1817_13685, A0A2S7EMB7)
  shikimate + NADP(+) = 3-dehydroshikimate + NADPH + H(+) [RHEA:17737]
Step 5 of 7: shikimate kinase (EC 2.7.1.71). Genes: aroK (XpopCFBP1817_09865, A0A2S7EPG0)
  shikimate + ATP = 3-phosphoshikimate + ADP + H(+) [RHEA:13121]
Step 6 of 7: 3-phosphoshikimate 1-carboxyvinyltransferase (EC 2.5.1.19). Genes: aroA (XpopCFBP1817_00370, A0A2S7F4N7)
  3-phosphoshikimate + phosphoenolpyruvate = 5-O-(1-carboxyvinyl)-3-phosphoshikimate + phosphate [RHEA:21256]
Step 7 of 7: chorismate synthase (EC 4.2.3.5). Genes: aroC (XpopCFBP1817_02250, A0A2S7F3Z6)
  5-O-(1-carboxyvinyl)-3-phosphoshikimate = chorismate + phosphate [RHEA:21020]
